Organism: Candidatus Viridilinea mediisalina. Proteins placed by automatic annotation (unreviewed entries).

Sub-pathway: AMP from ADP
Step 1 of 1: adenylate kinase (EC 2.7.4.3). Genes: adk (CJ255_04995, A0A2A6RMT0)
  AMP + ATP = 2 ADP [RHEA:12973]

Sub-pathway: AMP from adenine
Step 1 of 1: adenine phosphoribosyltransferase (EC 2.4.2.7). Genes: apt (CJ255_04655, A0A2A6RMU5)
  AMP + diphosphate = 5-phospho-alpha-D-ribose 1-diphosphate + adenine [RHEA:16609]

Pathway: AMP biosynthesis via salvage pathway (purine metabolism) in Candidatus Viridilinea mediisalina.
